Siroheme biosynthesis in Rhodovulum kholense

Class: Porphyrin-containing compound metabolism. Proteins placed by automatic annotation (unreviewed entries).

Sub-pathway: sirohydrochlorin from precorrin-2
Step 1 of 1: precorrin-2 dehydrogenase (EC 1.3.1.76). Genes: C8N38_10152 (A0A8E3AS28)
  precorrin-2 + NAD(+) = sirohydrochlorin + NADH + 2 H(+) [RHEA:15613]

Not placed at a step:
Other members. Genes: C8N38_103269 (A0A8E3ARY3)
